L-isoleucine biosynthesis in Tautonia plasticadhaerens

Class: Amino-acid biosynthesis. Proteins placed by automatic annotation (unreviewed entries).

Sub-pathway: 2-oxobutanoate from pyruvate
Step 1 of 3: (R)-citramalate synthase (EC 2.3.3.21). Genes: leuA_1 (ElP_12030, A0A518GXQ3)
  pyruvate + acetyl-CoA + H2O = (3R)-citramalate + CoA + H(+) [RHEA:19045]

Sub-pathway: L-isoleucine from 2-oxobutanoate
Step 1 of 4: acetolactate synthase (EC 2.2.1.6). Genes: ilvH (ElP_29980, A0A518H2M0)
  2 pyruvate + H(+) = (2S)-2-acetolactate + CO2 [RHEA:25249]
Step 2 of 4: ketol-acid reductoisomerase (NADP(+)) (EC 1.1.1.86); ketol-acid reductoisomerase [NAD(P)(+)] (EC 1.1.1.383). Genes: ilvC (ElP_30030, A0A518H2M5)
  (2R)-2,3-dihydroxy-3-methylbutanoate + NADP(+) = (2S)-2-acetolactate + NADPH + H(+) [RHEA:22068]
  (2R,3R)-2,3-dihydroxy-3-methylpentanoate + NADP(+) = (S)-2-ethyl-2-hydroxy-3-oxobutanoate + NADPH + H(+) [RHEA:13493]
Step 3 of 4: dihydroxy-acid dehydratase (EC 4.2.1.9). Genes: ilvD_1 (ElP_49490, A0A518H8D3)
  (2R,3R)-2,3-dihydroxy-3-methylpentanoate = (S)-3-methyl-2-oxopentanoate + H2O [RHEA:27694]
  (2R)-2,3-dihydroxy-3-methylbutanoate = 3-methyl-2-oxobutanoate + H2O [RHEA:24809]
Step 4 of 4: branched-chain-amino-acid transaminase (EC 2.6.1.42). Genes: ilvE_3 (ElP_12680, A0A518GXT1)
  L-leucine + 2-oxoglutarate = 4-methyl-2-oxopentanoate + L-glutamate [RHEA:18321]
  L-valine + 2-oxoglutarate = 3-methyl-2-oxobutanoate + L-glutamate [RHEA:24813]
  L-isoleucine + 2-oxoglutarate = (S)-3-methyl-2-oxopentanoate + L-glutamate [RHEA:24801]
